# Mitophagy - yeast - Zygotorulaspora mrakii
KEGG pathway zmk04139
Organism: Zygotorulaspora mrakii (Eukaryotes > Fungi > Ascomycetes > Saccharomycetes)
Genes are placed on KEGG's reference pathway by orthology. The organism may not use every step.
Only part of this genome's gene assignments is listed here.
Class: Cellular Processes > Transport and catabolism

Interactions and regulation (reference wiring, genes placed by orthology)
Key: -> activation, -| inhibition, => induced expression, =| repressed expression, --- binding, -+- dissociation, ..> indirect effect, -/- lost interaction, ... state change.
Sirolimus (JAN/USAN/INN) is linked to HG535_0G05370 [MTOR] (relation type not given)
HG535_0F06000 [SLN1] -| HG535_0A05130 [SSK1] (indirect effect)
HG535_0A05130 [SSK1] -> HG535_0H00570 [PBS2] (indirect effect)
HG535_0H00570 [PBS2] -> HG535_0G04040 [P38] (phosphorylation)
HG535_0G04040 [P38] -> HG535_0F03400 [CSNK2A]/HG535_0F05610 [CSNK2A]/HG535_0H02580 [CSNK2B] (indirect effect)
HG535_0F03400 [CSNK2A]/HG535_0F05610 [CSNK2A]/HG535_0H02580 [CSNK2B] -> HG535_0F05990 [ATG32] (phosphorylation)
HG535_0B05370 [PRKCA] -> HG535_0H01050 [BCK1] (phosphorylation)
HG535_0H01050 [BCK1] -> HG535_0A05870 [MKK1_2] (phosphorylation)
HG535_0A05870 [MKK1_2] -> HG535_0A04660 [MAPK7] (phosphorylation)
HG535_0A04660 [MAPK7] -> HG535_0F05990 [ATG32] (indirect effect)
HG535_0F05990 [ATG32] -> HG535_0H01590 [GABARAP]
HG535_0F03880 [FIS1] -> HG535_0A05250 [DNM1L]
HG535_0A05250 [DNM1L] -> HG535_0A02530 [ATG11]
HG535_0E03070 [MDM10] -> HG535_0A05250 [DNM1L]

Genes
HG535_0F04640: uncharacterized protein [K00889; EC 2.7.1.68]
HG535_0E02690: uncharacterized protein [K02332; EC 2.7.7.7]
HG535_0B05370: uncharacterized protein [K02677; EC 2.7.11.13]
HG535_0F03400: uncharacterized protein [K03097; EC 2.7.11.1]
HG535_0F05610: uncharacterized protein [K03097; EC 2.7.11.1]
HG535_0H02580: uncharacterized protein [K03115]
HG535_0G04040: uncharacterized protein [K04441; EC 2.7.11.24]
HG535_0A04660: uncharacterized protein [K04464; EC 2.7.11.24]
HG535_0G05370: uncharacterized protein [K07203; EC 2.7.11.1]
HG535_0G01920: uncharacterized protein [K08269; EC 2.7.11.1]
HG535_0A05870: uncharacterized protein [K08294; EC 2.7.12.2]
HG535_0A02530: uncharacterized protein [K08330]
HG535_0H01590: uncharacterized protein [K08341]
HG535_0H00570: uncharacterized protein [K11227; EC 2.7.12.2]
HG535_0H01050: uncharacterized protein [K11229; EC 2.7.11.25]
HG535_0F06000: uncharacterized protein [K11231; EC 2.7.13.3]
HG535_0A05130: uncharacterized protein [K11233]
HG535_0B03000: uncharacterized protein [K11841; EC 3.4.19.12]
HG535_0A05250: uncharacterized protein [K17065; EC 3.6.5.5]
HG535_0E03070: uncharacterized protein [K17774]
HG535_0D04300: uncharacterized protein [K17800]
HG535_0F01330: uncharacterized protein [K17800]
HG535_0F03880: uncharacterized protein [K17969]
HG535_0F05990: uncharacterized protein [K17984]
HG535_0A07580: uncharacterized protein [K19708; EC 3.1.3.16, 3.1.3.43]
HG535_0A08750: uncharacterized protein [K19717]
